EMBL GEMs Thauera chlorobenzoica 3CB1: Lysine biosynthesis
Organism: Thauera chlorobenzoica 3CB1
3 reactions and 2 genes.
The model file names no subsystems; reactions are grouped by the subsystem or pathway that their identifiers have in BiGG, VMH, KEGG or MetaCyc, so a group may be only a fragment of its pathway.

reaction | equation | compartment | EC | gene rule | PMID
L-2,3,4,5-tetrahydrodipicolinate N2-acetyltransferase | Acetyl-CoA + H2O + 2,3,4,5-Tetrahydrodipicolinate → Coenzyme A + N-Acetyl-L-2-amino-6-oxopimelate | cytosol | 2.3.1.89 | WP_083945291.1 | -
E N-acetyl-L,L-diaminopimelate aminotransferase | L-Glutamate + N-Acetyl-L-2-amino-6-oxopimelate ⇌ 2-Oxoglutarate + N6-Acetyl-LL-2,6-diaminoheptanedioate | cytosol | 2.6.1.- | WP_075148716.1 | -
N-acetyl-L,L-diaminopimelate deacetylase | H2O + N6-Acetyl-LL-2,6-diaminoheptanedioate ⇌ LL-2,6-Diaminoheptanedioate + Acetate | cytosol | 3.5.1.47 | - | -